Alcaligenes sp. CHO6 (Dengtongchu/Genome-metabolic-model): Aromatic Compounds Degradation, Nicotinic acid pathway
Organism: Alcaligenes sp. CHO6
6 reactions and 7 genes.
The model file names no subsystems; reactions are grouped by the subsystem or pathway that their identifiers have in BiGG, VMH, KEGG or MetaCyc, so a group may be only a fragment of its pathway.

1. Nicotinic acid 6 Hydroxylase
   Nicotinate + 0.5 O2 → 6-Hydroxynicotinate  (cytosol)
   Genes: WP_003802266.1 and WP_003802268.1
   MetaNetX MNXR101859

2. 6 hydroxynicotinic acid monooxygenase, EC 1.14.13.114
   6-Hydroxynicotinate + 2 H+ + NADH + O2 → CO2 + 2,5-Dihydroxypyridine + H2O + NAD+  (cytosol)
   Genes: WP_003801194.1
   Rhea 27333, 27334; KEGG R08764; MetaNetX MNXR95097

3. 2 5 dihydroxypyridine dioxygenase, EC 1.13.11.9
   2,5-Dihydroxypyridine + O2 → H+ + N-Formyl maleamic acid  (cytosol)
   Genes: WP_003801102.1
   Rhea 27522, 27523; KEGG R09125; MetaNetX MNXR103381

4. N Formyl maleate deformylase, EC 3.5.1.106
   H2O + N-Formyl maleamic acid → Formate + H+ + Maleamate  (cytosol)
   Genes: WP_336580057.1
   Rhea 30843, 30844; KEGG R09126; MetaNetX MNXR101944

5. Pyrazinamidase, EC 3.5.1.107
   H2O + Maleamate → Maleate + Ammonium  (cytosol)
   Genes: WP_407927749.1
   Rhea 27385, 27386; KEGG R03540; MetaNetX MNXR101345

6. Maleate cis trans isomerase, EC 5.2.1.1
   Maleate ⇌ Fumarate  (cytosol)
   Genes: WP_003802175.1
   Rhea 13169, 13170; KEGG R01087; MetaNetX MNXR101342

Genes: WP_003801194.1, WP_003802175.1, WP_003802266.1, WP_003802268.1, WP_336580057.1, WP_003801102.1, WP_407927749.1